# Valine, leucine and isoleucine degradation - Bacillus kandeliae
KEGG pathway bkn00280
Organism: Bacillus kandeliae (Prokaryotes > Bacteria > Bacilli > Bacillus)
The steps and any description are KEGG's general ones. This genome's genes are matched to them by orthology.
Only part of this genome's gene assignments is listed here.
Class: Metabolism > Amino acid metabolism

Reactions:
Enzyme N6-(dihydrolipoyl)lysine => Enzyme N6-(lipoyl)lysine. Enzyme N6-(dihydrolipoyl)lysine + NAD+ <=> Enzyme N6-(lipoyl)lysine + NADH + H+ (R07618, EC 1.8.1.4). Catalysed by dihydrolipoyl dehydrogenase: lpdA (WDJ61_06100), lpdA (WDJ61_11955).
(S)-Methylmalonyl-CoA <=> (R)-Methylmalonyl-CoA. (R)-Methylmalonyl-CoA <=> (S)-Methylmalonyl-CoA (R02765, EC 5.1.99.1). Catalysed by methylmalonyl-CoA/ethylmalonyl-CoA epimerase: mce (WDJ61_11890).
L-Leucine <=> 4-Methyl-2-oxopentanoate. L-Leucine + H2O + NAD+ <=> 4-Methyl-2-oxopentanoate + Ammonia + NADH + H+ (R01088, EC 1.4.1.9). Catalysed by leucine dehydrogenase: bcd (WDJ61_11960).
L-Valine <=> 3-Methyl-2-oxobutanoic acid. L-Valine + H2O + NAD+ <=> 3-Methyl-2-oxobutanoic acid + Ammonia + NADH + H+ (R01434, EC 1.4.1.9). Catalysed by leucine dehydrogenase: bcd.
L-3-Aminoisobutanoate <=> (S)-Methylmalonate semialdehyde. L-3-Aminoisobutanoate + 2-Oxoglutarate <=> (S)-Methylmalonate semialdehyde + L-Glutamate (R04188, EC 2.6.1.22). Catalysed by 4-aminobutyrate aminotransferase / (S)-3-amino-2-methylpropionate transaminase / 5-aminovalerate transaminase: gabT (WDJ61_14570).
